Pathway: Fatty acid degradation - Duncaniella dubosii
KEGG pathway ddb00071
Organism: Duncaniella dubosii (Prokaryotes > Bacteria > Bacteroidota > Duncaniella)
Genes are placed on KEGG's reference pathway by orthology. The organism may not use every step.
Class: Metabolism > Lipid metabolism

Reactions
- Hexadecanoic acid <=> Palmitoyl-CoA. ATP + Hexadecanoic acid + CoA <=> AMP + Palmitoyl-CoA + Diphosphate (R01280, EC 6.2.1.3). Catalysed by long-chain-fatty-acid---CoA ligase: E7747_05130, E7747_06755, E7747_15280.
- Primary alcohol <=> Aldehyde. Primary alcohol + NAD+ <=> Aldehyde + NADH + H+ (R00623, EC 1.1.1.1). Catalysed by alcohol dehydrogenase: E7747_15670.

Modules complete in this genome
- beta-Oxidation, acyl-CoA synthesis (M00086)
